microRNA family: miR-26-5p (seed UCAAGUA)
Species: Monodelphis domestica
Database: TargetScanHuman 8.0
Description: Members: mdo-miR-26-5p UUCAAGUAAUCCAGGAUAGGC
Method: default predictions from seed matches in 3' UTRs; a lower score predicts stronger repression; sites lie in this species' sequence aligned to the human 3' UTR, and genes are matched by the human symbol

Cumulative weighted context++ score -0.4 or lower (60):
HMGA1, EPC2, ACSL3, CHAF1A, ACVR1C, CNR1, RPGR, CDC6, GRIN2B, RAP2C, FBXL19, PRKCD, YPEL1, HGF, POLR3G, PWWP2A, SLC38A2, EZH2, GMFB, UBA2, GTF2A1, TFDP3, ZIC5, NABP1, MAB21L1,
SNN, HOXA5, RPS6KA6, RB1, TOB1, PALM3, USP15, CKS2, CDK8, RAD17, MTDH, SCAMP1, KLHL42, KIAA2013, MNX1, HMGA2, SLC16A6, DCDC2, REEP3, HOXA9, SMAD1, ZDHHC6, STK39, MXI1, INHBB,
GPR52, PFKFB3, NEK6, ZNF410, OSBPL11, CREBZF, ARPP19, LOXL2, STRADB, RP1-170O19.20

Score from -0.4 to -0.2 (225):
DST, PLCB1, MAL2, COL22A1, VANGL2, STRBP, ZSWIM6, PMEPA1, NAA15, ULK1, RP2, MTPN, SLC26A4, PPP3CB, ZNF385B, FAM169A, CRAMP1, GPR12, EIF4EBP2, USP9Y, PTP4A1, LIN28B, TBC1D4, MRAS, UBE2QL1,
TP53INP1, ZNF608, ITPRIP, CEMIP2, TTPAL, ZFC3H1, DYRK1A, FZD3, SRGAP1, JARID2, PELI2, KIAA1737, ERO1B, LNX2, PAK2, LUZP6, NHS, FAM110B, ARL6IP6, DUSP5, MFAP3L, UBE2G1, SCOC, PLEKHG1, CCNJL,
TET2, SCAF8, HPGD, ELAVL2, PFDN4, SLC35A3, ACBD5, INHBA, PDCD10, GNA13, OTUD4, RSPRY1, PPP3R1, NUAK2, PTEN, SLC25A20, G3BP2, SEMA6D, TMCC1, KCNE4, LMLN, EVX2, ZBTB18, PRELP, ANKS1A,
PURA, UBN2, E2F7, RTF1, ZDHHC20, TBPL1, CREBRF, SULF1, TMEM257, ZCCHC24, KLF7, DDX3Y, INTS2, GRHL3, MAEA, CASZ1, PHF21A, CCNJ, RGS4, SLC71A1, LARP1, COL10A1, SAR1B, GAD2, JAG1,
TRIB2, SCML4, C2CD5, CELF2, THSD7A, MTM1, SOCS2, CDK13, SERBP1, CHAC1, NUS1, FRMD4B, TFAP2A, CILP, KCNH7, IP6K3, GNAL, ERC2, TP53INP2, AKAP7, MAPK6, VDAC1, SLC6A6, C10orf137, DNAH10OS,
CAPZA1, RAP1A, VGLL4, EIF3A, SH3RF1, TBC1D15, KBTBD8, MITF, DCUN1D3, ADM, CTDSP2, ATOSB, PPP4R1, BMP2K, CDK2AP1, FAM8A1, PLOD2, THRAP3, AGPAT5, RELCH, UBE2D1, BHLHE40, MPRIP, STYX, ZC3H13,
CAMSAP1, NUP153, RTN1, AZIN1, GALNT10, SFMBT2, DMRT3, KLF4, TSLIG3A, BTF3, DIDO1, HOXD13, SLC25A16, FOXN1, EPHA2, CRLF3, RAB21, MDN1, KCNJ2, HOMER1, MEX3B, ZNF598, AKIRIN1, SMNDC1, DCAF7,
NAB1, LOC100029343, BHLHE22, MSTN, ZBTB37, MIER3, ACAP2, RAB31, ADAM19, FGD1, DRAM1, ST6GAL2, PTPN13, LSM12, FHIP1A, KPNA2, XKR4, RNF6, EYA3, NAMPT, CSNK1G1, DEPDC1B, ZDHHC18, CDH20, COX5A,
KPNA5, USP3, PPP2R2B, TNPO1, SLC35E2B, KMT5A, UGT8, ETF1, RANBP9, SERP1, HSPA8, GPSM1, COPS2, CCN2, EPC1, CREBL2, CCDC6, HAS2, WNK3, PHTF2, PRKCQ, NETO1, TTLL7, GNPNAT1, CPED1

Score weaker than -0.2, or not scored (360):
ARID3A RIMKLA LOX SOCS7 PDE4D CEP350 TFAP2E SLC6A15 MMP16 PHLDB2 MYO5B RCOR1 AMMECR1 SIKE1 DNAJA2 UBR4 C18orf25 RCN2 CREBBP CDH4 LOC100024209 TMEM260 EXT1 SMARCA5 TTC13
MLLT3 ABI2 UBXN7 PPIG SLF2 NHSL1 SOCS6 UBR3 CPEB4 CDR2L TNKS2 PITPNC1 WIPF2 PSD3 SLC22A23 BRWD1 PCGF3 CHIC1 LINGO1 BICRAL RBM20 ANKIB1 JAKMIP2 DCBLD1 MGAT4A
TAB3 SYNCRIP KRT222 MBD5 DDR2 SLC33A1 RBM12B LARP4B MFHAS1 PIAS1 C10orf12 EP300 TMEM33 LRCH1 BBX MAP7 PATZ1 CDK5R1 PRKX UBE2H AP5M1 HELZ SASS6 SLCO5A1 LDLRAD4
PIGG FAM53C PPM1H IGF1 GALNT7 ARID2 MAP1B VDAC3 CHSY1 ASCC3 RASGEF1A UBE3A KCMF1 PPP2R5A SLC30A7 NEMP1 TRERF1 CTC-432M15.3 MEGF9 GPC4 HEPHL1 MAN2A1 TFAP2C PTPRD MLK4
TCF12 KIF21B SLC4A4 SOCS5 ZNF469 CARM1 CCSER2 CDK6 MAP1A USP53 NSUN3 CLIC4 TPPP DLG4 ASGR2 ABCC4 RP11-766F14.2 XPR1 MED13L COL11A1 LOC100024619 MAP3K2 DGKH PHF3 LOC100022170
STMN1 SACS KIAA1549 CELF1 PIK3C2A ENC1 CREB1 BTBD7 RBM24 PAG1 ZBTB16 USP9X COL8A2 ARL5B KAZN SRCAP ARHGAP21 RAPGEF6 IPO7 CDH11 LOC100024070 BAZ2B PDIK1L ZCCHC2 PPP1CB
TET1 SHH ZBTB7C SESN3 RAP1B LTBP1 UBE4B ATXN7 GDNF MAP3K1 RPRD2 TXNL1 ST18 COL1A2 KDM6A DNMT3A DLG5 ITPRID2 TAB2 UCK2 SHC4 ADAM10 GRAMD1C IRAG1 ANKRD11
USP51 STOX2 TMEM64 SAMD8 RYK EIF4G2 B4GALT1 CCDC171 TCF7L2 ULK2 MAT2A KCNQ4 RESF1 YWHAE CCNL2 LEF1 MAN1A2 CPEB2 EDEM3 CTNNBIP1 ENOX1 CYRIB MED12L CAPZB LNPK
SLC45A4 KLHL11 PCNX1 FBXO42 SH3PXD2A BICD2 PAX5 ACVR2B C15orf61 MICAL3 ESR1 CCND2 NRG2 EPHA5 TRPC6 EPB41L3 ZBTB20 SH3D19 TESK2 ESS2 CHD1 RBM47 INSIG1 NLK MAP2
USP27X HIPK1 DDX3X STAC2 WAPL MYO9A MEF2C PIK3CB LHX1 PRR5L ZEB2 SOX6 ARHGEF12 WNK1 RFX3 UBR1 TMEM68 RLIM RBM46 ADAM23 COPS7B SAMD12 KIAA0319L SSX2IP KMT2C
OCLN TET3 TRPS1 HMBOX1 EIF4E SALL1 ZNF462 ZFY PTBP3 MARK1 RBMS1 KLHL15 ZNF217 PYGO2 NSD3 PHF20L1 MMP14 TAOK1 PRKAA2 ANKRD63 RRP7A ANKS1B PHF6 NKX2-5 ZNF516
CACNB4 HOXD4 CTTNBP2NL ZFX PDHB FIGN GSK3B CACNA1C BRWD3 SFXN1 RGS17 CDH2 ZNF710 DDX17 MCC ARFGEF1 PAN3 ADAM17 BHLHE41 THAP2 NACC2 COL19A1 PCGF5 ESRRG EPHA7
SMAP1 MATR3 ICE1 CISD3 SOX5 EP400 RHOQ ABL2 FNBP1 SBNO1 PPP6C LMAN1 SLX4IP SIRAL1 ATP10A ITPR1 TNRC6A PLXNA2 NOVA1 MFSD6 ZFHX3 NIPBL NSD2 STK25 CHST2
DAB2 TNRC6C HOOK1 PATL1 TNRC6B C2CD2L PI4K2B TBC1D12 PCDH18 DDX52 ATXN1 ZFHX4 GAN CNTN3 FBXO11 TANC2 RAB9A EIF5 PAWR IGSF10 ROCK1 CPEB3 ANK2 FOXP2 RORA
ESRP1 STXBP5 FBXO28 ABCA1 MAP3K9 TASOR POU4F1 DAPK1 ADGRL1 COL9A1
